MapMan bin: Cellular respiration > oxidative phosphorylation > NADH dehydrogenase complex > module P (proton translocation)
Species: Fragaria vesca
Database: MapMan bin assignment (PLAZA 5.0)
Identifier: 2.4.1.3
Parent bin: Cellular respiration > oxidative phosphorylation > NADH dehydrogenase complex
Child terms with annotated genes: Cellular respiration > oxidative phosphorylation > NADH dehydrogenase complex > module P (proton translocation) > component ND5/NQO12 (1)

Cellular respiration > oxidative phosphorylation > NADH dehydrogenase complex > module P (proton translocation) > component ND5/NQO12 (1):
- FvH4_c1g00470
